Polypeptide chain elongation in Pseudarthrobacter psychrotolerans

Class: Protein biosynthesis. Proteins placed by automatic annotation (unreviewed entries).

Other members. Genes: efp (GU243_05140, A0A6P1NKA9)
